GDP-alpha-D-mannose biosynthesis in Psilopogon haemacephalus

Class: Nucleotide-sugar biosynthesis. Proteins placed by automatic annotation (unreviewed entries).

Sub-pathway: alpha-D-mannose 1-phosphate from D-fructose 6-phosphate
Step 1 of 2: mannose-6-phosphate isomerase (EC 5.3.1.8). Genes: Mpi (PSIHAE_R03329, A0A7K9BPL4)
  D-mannose 6-phosphate = D-fructose 6-phosphate [RHEA:12356]
Step 2 of 2: phosphomannomutase (EC 5.4.2.8). Genes: Pmm2 (PSIHAE_R06503, A0A7K9BLJ0), Pmm1 (PSIHAE_R02354, A0A7K9BV64)
  alpha-D-mannose 1-phosphate = D-mannose 6-phosphate [RHEA:11140]

Not placed at a step:
Other members. Genes: Gmppba (PSIHAE_R07638, A0A7K9CLV3)
